Protein sumoylation in Rhizopus stolonifer

Class: Protein modification. Proteins placed by automatic annotation (unreviewed entries).

Other members. Genes: CU098_006044 (A0A367IVG9), SIZ1_1 (CU098_005099, A0A367IWE2), SIZ1_2 (CU098_007688, A0A367JTA4), UBA2 (CU098_002847, A0A367KI18), SIZ1_3 (CU098_009561, A0A367KKD5), CU098_002546 (A0A367KRG8)
